GMP biosynthesis via salvage pathway in Alkalibacterium pelagium

Class: Purine metabolism. Proteins placed by automatic annotation (unreviewed entries).

Sub-pathway: GMP from guanine
Step 1 of 1: hypoxanthine phosphoribosyltransferase (EC 2.4.2.8). Genes: SAMN04488099_1166 (A0A1H7NTG5)
  IMP + diphosphate = hypoxanthine + 5-phospho-alpha-D-ribose 1-diphosphate [RHEA:17973]
  GMP + diphosphate = guanine + 5-phospho-alpha-D-ribose 1-diphosphate [RHEA:25424]
